D-Amino acid metabolism - Paracoccus tegillarcae
KEGG pathway paro00470
Organism: Paracoccus tegillarcae (Prokaryotes > Bacteria > Alphaproteobacteria > Paracoccus)
Projected from a reference pathway through KEGG orthologs, so not all of it need apply to this organism.
Class: Metabolism > Metabolism of other amino acids

[Reactions]
* 2,5-Dioxopentanoate => 2-Oxoglutarate. 2,5-Dioxopentanoate + NADP+ + H2O <=> 2-Oxoglutarate + NADPH + H+ (R00264, EC 1.2.1.26). Catalysed by 2,5-dioxopentanoate dehydrogenase: CUV01_07915.
* D-Ornithine <=> 5-Amino-2-oxopentanoic acid. D-Ornithine + 2-Oxo acid <=> 5-Amino-2-oxopentanoic acid + D-Amino acid (R02459, EC 2.6.1.21). Catalysed by D-alanine transaminase: CUV01_10880.
* D-Arginine <=> 5-Guanidino-2-oxopentanoate. D-Arginine + 2-Oxo acid <=> 5-Guanidino-2-oxopentanoate + D-Amino acid (R02924, EC 2.6.1.21). Catalysed by D-alanine transaminase: CUV01_10880.
* L-Alanine <=> D-Alanine (R00401, EC 5.1.1.1). Catalysed by alanine racemase: alr (CUV01_01285).
* D-Alanine <=> Pyruvate. D-Alanine + 2-Oxoglutarate <=> Pyruvate + D-Glutamate (R01148, EC 2.6.1.21). Catalysed by D-alanine transaminase: CUV01_10880.
* D-Alanine => D-Alanyl-D-alanine. ATP + 2 D-Alanine <=> ADP + Orthophosphate + D-Alanyl-D-alanine (R01150, EC 6.3.2.4). Catalysed by D-alanine-D-alanine ligase: CUV01_11740.
* D-Alanine <=> Pyruvate. D-Amino acid + Pyruvate <=> 2-Oxo acid + D-Alanine (R01344, EC 2.6.1.21). Catalysed by D-alanine transaminase: CUV01_10880.
* D-Glutamine => D-Glutamate. D-Glutamine + H2O <=> D-Glutamate + Ammonia (R01579, EC 3.5.1.2). Catalysed by glutaminase: CUV01_04385; phosphoribosylformylglycinamidine synthase subunit PurQ / glutaminase: CUV01_11285.
* D-Glutamate => UDP-N-acetylmuramoyl-L-alanyl-D-glutamate. ATP + UDP-N-acetylmuramoyl-L-alanine + D-Glutamate <=> ADP + Orthophosphate + UDP-N-acetylmuramoyl-L-alanyl-D-glutamate (R02783, EC 6.3.2.9). Catalysed by UDP-N-acetylmuramoylalanine--D-glutamate ligase: CUV01_12595.
* N-Acetyl-D-glutamate <=> N-Acetyl-L-glutamate (R13097, EC 5.1.1.25). Catalysed by L-Ala-D/L-Glu epimerase / N-acetyl-D-glutamate racemase: CUV01_10875.
* L-Glutamate <=> D-Glutamate (R00260, EC 5.1.1.3). Catalysed by glutamate racemase: murI (CUV01_00180).
* D-Phenylalanine <=> Phenylpyruvate. D-Phenylalanine + 2-Oxoglutarate <=> Phenylpyruvate + D-Glutamate (R01582, EC 2.6.1.21). Catalysed by D-alanine transaminase: CUV01_10880.
* LL-2,6-Diaminoheptanedioate <=> meso-2,6-Diaminoheptanedioate (R02735, EC 5.1.1.7). Catalysed by diaminopimelate epimerase: CUV01_10425.
* meso-2,6-Diaminoheptanedioate => L-Lysine. meso-2,6-Diaminoheptanedioate <=> L-Lysine + CO2 (R00451, EC 4.1.1.20). Catalysed by diaminopimelate decarboxylase: CUV01_01690, CUV01_01695, lysA (CUV01_09425).
* D-Lysine => 6-Amino-2-oxohexanoate. D-Lysine + 2-Oxo acid <=> 6-Amino-2-oxohexanoate + D-Amino acid (R02851, EC 2.6.1.21). Catalysed by D-alanine transaminase: CUV01_10880.
